A KEGG organism pathway
Organism: Microcebus murinus (gray mouse lemur) (Eukaryotes > Animals > Mammals > Primates)
The steps and any description are KEGG's general ones. This genome's genes are matched to them by orthology.

## Interactions and regulation (reference wiring, genes placed by orthology)
Key: -> activation, -| inhibition, => induced expression, =| repressed expression, --- binding, -+- dissociation, ..> indirect effect, -/- lost interaction, ... state change.
VAMP2 --- STX4
AVP -> AVPR2
AVPR2 -> GNAS/105874520 [GNAS]
GNAS/105874520 [GNAS] -> ADCY6/ADCY3/ADCY9
ADCY6/ADCY3/ADCY9 -> 3',5'-Cyclic AMP
3',5'-Cyclic AMP -> PRKACB/PRKACA
PRKACB/PRKACA -> ARHGDIG/ARHGDIB/ARHGDIA; CREB1 group (CREB1, CREB3L2, CREB3L3, CREB3, CREB3L1, CREB3L4, CREB5)
PRKACB/PRKACA -> AQP2 (phosphorylation)
CREB1 group => AQP2

## Genes
AVPR2 (105867320): vasopressin V2 receptor isoform X1 [K04228]
PRKACB (105861780): cAMP-dependent protein kinase catalytic subunit beta isoform X2 [K04345; EC 2.7.11.11]
PRKACA (105867963): cAMP-dependent protein kinase catalytic subunit alpha isoform X1 [K04345; EC 2.7.11.11]
GNAS (105874518): guanine nucleotide-binding protein G(s) subunit alpha [K04632]
105874520: guanine nucleotide-binding protein G(s) subunit alpha [K04632]
DCTN1 (105884583): dynactin subunit 1 isoform X7 [K04648]
AVP (105866123): vasopressin-neurophysin 2-copeptin [K05242]
CREB1 (105864304): cyclic AMP-responsive element-binding protein 1 isoform X1 [K05870]
NSF (105863665): vesicle-fusing ATPase isoform X1 [K06027; EC 3.6.4.6]
RAB5A (105881575): ras-related protein Rab-5A [K07887]
RAB5B (105864957): ras-related protein Rab-5B [K07888]
RAB5C (105859435): ras-related protein Rab-5C [K07889]
RAB11A (105868094): ras-related protein Rab-11A [K07904]
RAB11B (105885668): ras-related protein Rab-11B isoform X1 [K07905]
ADCY3 (105884349): adenylate cyclase type 3 [K08043; EC 4.6.1.1]
ADCY6 (105867497): adenylate cyclase type 6 isoform X1 [K08046; EC 4.6.1.1]
ADCY9 (105859653): adenylate cyclase type 9 isoform X2 [K08049; EC 4.6.1.1]
CREB5 (105855129): cyclic AMP-responsive element-binding protein 5 [K09047]
CREB3L2 (105859108): cyclic AMP-responsive element-binding protein 3-like protein 2 [K09048]
CREB3L3 (105873936): cyclic AMP-responsive element-binding protein 3-like protein 3 isoform X1 [K09048]
CREB3 (105874305): cyclic AMP-responsive element-binding protein 3 [K09048]
CREB3L1 (105885209): cyclic AMP-responsive element-binding protein 3-like protein 1 isoform X1 [K09048]
CREB3L4 (105885942): cyclic AMP-responsive element-binding protein 3-like protein 4 [K09048]
AQP2 (105869790): aquaporin-2 [K09865]
AQP4 (105857809): aquaporin-4 [K09866]
AQP3 (105874364): aquaporin-3 [K09876]
DYNC1H1 (105861057): cytoplasmic dynein 1 heavy chain 1 [K10413]
DYNC2H1 (105874585): cytoplasmic dynein 2 heavy chain 1 [K10414]
DYNC1I1 (105867254): cytoplasmic dynein 1 intermediate chain 1 isoform X1 [K10415]
DYNC1I2 (105880719): cytoplasmic dynein 1 intermediate chain 2 isoform X1 [K10415]
DYNC1LI2 (105858981): cytoplasmic dynein 1 light intermediate chain 2 [K10416]
DYNC1LI1 (105873877): cytoplasmic dynein 1 light intermediate chain 1 [K10416]
DYNC2LI1 (105866823): cytoplasmic dynein 2 light intermediate chain 1 [K10417]
DYNLL1 (105866898): dynein light chain 1, cytoplasmic [K10418]
DYNLL2 (105870284): dynein light chain 2, cytoplasmic isoform X1 [K10418]
105875622: dynein light chain 1, cytoplasmic [K10418]
DCTN2 (105877983): dynactin subunit 2 isoform X1 [K10424]
DCTN4 (105885876): dynactin subunit 4 isoform X1 [K10426]
DCTN5 (105879725): dynactin subunit 5 [K10427]
DCTN6 (105882061): dynactin subunit 6 [K10428]
ARHGDIG (105856264): Rho GDP-dissociation inhibitor [K12462]
ARHGDIB (105865293): Rho GDP-dissociation inhibitor [K12462]
ARHGDIA (105884951): Rho GDP-dissociation inhibitor [K12462]
STX4 (105871050): syntaxin-4 isoform X1 [K13502]
VAMP2 (105877239): vesicle-associated membrane protein 2 [K13504]

The pathway described above: Vasopressin-regulated water reabsorption - Microcebus murinus (gray mouse lemur)
KEGG pathway mmur04962
Class: Organismal Systems > Excretory system
